Organism: Marinobacter lipolyticus SM19. Proteins placed by automatic annotation (unreviewed entries).

Sub-pathway: L-homocysteine from S-adenosyl-L-homocysteine
Step 1 of 1: adenosylhomocysteinase (EC 3.13.2.1). Genes: ahcY (MARLIPOL_03450, R8B3A5)
  S-adenosyl-L-homocysteine + H2O = L-homocysteine + adenosine [RHEA:21708]

Pathway: L-homocysteine biosynthesis (amino-acid biosynthesis) in Marinobacter lipolyticus SM19.
